# Terpenoid backbone biosynthesis - Nocardia wallacei
KEGG pathway nwl00900
Organism: Nocardia wallacei (Prokaryotes > Bacteria > Actinomycetota > Nocardia)
Projected from a reference pathway through KEGG orthologs, so not all of it need apply to this organism.
Class: Metabolism > Metabolism of terpenoids and polyketides

C5 isoprenoid biosynthesis, non-mevalonate pathway (module M00096, complete in this genome)
(1) D-Glyceraldehyde 3-phosphate + Pyruvate <=> 1-Deoxy-D-xylulose 5-phosphate. Pyruvate + D-Glyceraldehyde 3-phosphate <=> 1-Deoxy-D-xylulose 5-phosphate + CO2 (R05636, EC 2.2.1.7). Catalysed by 1-deoxy-D-xylulose-5-phosphate synthase: dxs (NWFMUON74_25350).
(2) 1-Deoxy-D-xylulose 5-phosphate => 2-C-Methyl-D-erythritol 4-phosphate. 2-C-Methyl-D-erythritol 4-phosphate + NADP+ <=> 1-Deoxy-D-xylulose 5-phosphate + NADPH + H+ (R05688, EC 1.1.1.267). Catalysed by 1-deoxy-D-xylulose-5-phosphate reductoisomerase: dxr (NWFMUON74_21920).
(3) 2-C-Methyl-D-erythritol 4-phosphate => 4-(Cytidine 5'-diphospho)-2-C-methyl-D-erythritol. 2-C-Methyl-D-erythritol 4-phosphate + CTP <=> 4-(Cytidine 5'-diphospho)-2-C-methyl-D-erythritol + Diphosphate (R05633, EC 2.7.7.60). Catalysed by 2-C-methyl-D-erythritol 4-phosphate cytidylyltransferase: ispD (NWFMUON74_04560).
(4) 4-(Cytidine 5'-diphospho)-2-C-methyl-D-erythritol => 2-Phospho-4-(cytidine 5'-diphospho)-2-C-methyl-D-erythritol. 4-(Cytidine 5'-diphospho)-2-C-methyl-D-erythritol + ATP <=> 2-Phospho-4-(cytidine 5'-diphospho)-2-C-methyl-D-erythritol + ADP (R05634, EC 2.7.1.148). Catalysed by 4-diphosphocytidyl-2-C-methyl-D-erythritol kinase: ispE (NWFMUON74_10110).
(5) 2-Phospho-4-(cytidine 5'-diphospho)-2-C-methyl-D-erythritol => 2-C-Methyl-D-erythritol 2,4-cyclodiphosphate. 2-Phospho-4-(cytidine 5'-diphospho)-2-C-methyl-D-erythritol <=> 2-C-Methyl-D-erythritol 2,4-cyclodiphosphate + CMP (R05637, EC 4.6.1.12). Catalysed by 2-C-methyl-D-erythritol 2,4-cyclodiphosphate synthase: ispF (NWFMUON74_04550).
(6) 2-C-Methyl-D-erythritol 2,4-cyclodiphosphate => 1-Hydroxy-2-methyl-2-butenyl 4-diphosphate. 2-C-Methyl-D-erythritol 2,4-cyclodiphosphate + 2 Reduced ferredoxin <=> 1-Hydroxy-2-methyl-2-butenyl 4-diphosphate + H2O + 2 Oxidized ferredoxin (R08689, EC 1.17.7.1). Catalysed by (E)-4-hydroxy-3-methylbut-2-enyl-diphosphate synthase: ispG (NWFMUON74_22010). Alternatively: 1-Hydroxy-2-methyl-2-butenyl 4-diphosphate + H2O + Oxidized flavodoxin <=> 2-C-Methyl-D-erythritol 2,4-cyclodiphosphate + Reduced flavodoxin (R10859, EC 1.17.7.3). Catalysed by (E)-4-hydroxy-3-methylbut-2-enyl-diphosphate synthase: ispG.
(7) 1-Hydroxy-2-methyl-2-butenyl 4-diphosphate => Isopentenyl diphosphate. 1-Hydroxy-2-methyl-2-butenyl 4-diphosphate + 2 Reduced ferredoxin + 2 H+ <=> Isopentenyl diphosphate + 2 Oxidized ferredoxin + H2O (R05884, EC 1.17.7.4). Catalysed by 4-hydroxy-3-methylbut-2-en-1-yl diphosphate reductase: ispH (NWFMUON74_11470).
(8) Isopentenyl diphosphate <=> Dimethylallyl diphosphate (R01123, EC 5.3.3.2). Catalysed by isopentenyl-diphosphate Delta-isomerase: idi (NWFMUON74_46190).

C10-C20 isoprenoid biosynthesis, bacteria (module M00364, complete in this genome)
(1) Dimethylallyl diphosphate + Isopentenyl diphosphate => Geranyl diphosphate. Dimethylallyl diphosphate + Isopentenyl diphosphate <=> Diphosphate + Geranyl diphosphate (R01658, EC 2.5.1.1). Catalysed by geranylgeranyl diphosphate synthase, type I: NWFMUON74_15110, NWFMUON74_36060, NWFMUON74_48420.
(2) Geranyl diphosphate + Isopentenyl diphosphate => trans,trans-Farnesyl diphosphate. Geranyl diphosphate + Isopentenyl diphosphate <=> Diphosphate + trans,trans-Farnesyl diphosphate (R02003, EC 2.5.1.10). Catalysed by geranylgeranyl diphosphate synthase, type I: NWFMUON74_15110, NWFMUON74_36060, NWFMUON74_48420.
(3) trans,trans-Farnesyl diphosphate + Isopentenyl diphosphate => Geranylgeranyl diphosphate. trans,trans-Farnesyl diphosphate + Isopentenyl diphosphate <=> Diphosphate + Geranylgeranyl diphosphate (R02061, EC 2.5.1.29). Catalysed by geranylgeranyl diphosphate synthase, type I: NWFMUON74_15110, NWFMUON74_36060, NWFMUON74_48420.

Further reactions
* Acetyl-CoA <=> Acetoacetyl-CoA. 2 Acetyl-CoA <=> CoA + Acetoacetyl-CoA (R00238, EC 2.3.1.16, 2.3.1.9). Catalysed by acetyl-CoA C-acetyltransferase: NWFMUON74_02700, ltp3 (NWFMUON74_05300), NWFMUON74_10980, atoB (NWFMUON74_27940), NWFMUON74_28680, NWFMUON74_33080, NWFMUON74_50880, NWFMUON74_57870, NWFMUON74_59450, fadA2 (NWFMUON74_69180), NWFMUON74_70760.
* Geranyl diphosphate + Isopentenyl diphosphate => 2-cis,6-trans-Farnesyl diphosphate. Geranyl diphosphate + Isopentenyl diphosphate <=> 2-cis,6-trans-Farnesyl diphosphate + Diphosphate (R08528, EC 2.5.1.68). Catalysed by short-chain Z-isoprenyl diphosphate synthase: NWFMUON74_11170, uppS_1 (NWFMUON74_46050).
* 1-Hydroxy-2-methyl-2-butenyl 4-diphosphate => Dimethylallyl diphosphate. Dimethylallyl diphosphate + 2 Oxidized ferredoxin + H2O <=> 1-Hydroxy-2-methyl-2-butenyl 4-diphosphate + 2 Reduced ferredoxin + 2 H+ (R08210, EC 1.17.7.4). Catalysed by 4-hydroxy-3-methylbut-2-en-1-yl diphosphate reductase: ispH.
* trans,trans-Farnesyl diphosphate => di-trans,poly-cis-Undecaprenyl diphosphate. trans,trans-Farnesyl diphosphate + 8 Isopentenyl diphosphate <=> di-trans,poly-cis-Undecaprenyl diphosphate + 8 Diphosphate (R06447, EC 2.5.1.31). Catalysed by undecaprenyl diphosphate synthase: uppS_2 (NWFMUON74_53100).

Modules complete in this genome
* C10-C20 isoprenoid biosynthesis, bacteria (M00364)
* C10-C20 isoprenoid biosynthesis, archaea (M00365)
* C5 isoprenoid biosynthesis, non-mevalonate pathway (M00096)
